# Carubv10001361m.g targets

Organism: Capsella rubella
Source: PlantRegMap
Method: promoter scan with the factor's binding motif, no further support

Genes with the motif in their promoter (305):
Carubv10000228m.g, Carubv10000246m.g, Carubv10000287m.g, Carubv10000466m.g, Carubv10000634m.g, Carubv10000649m.g, Carubv10000749m.g, Carubv10001132m.g, Carubv10001469m.g, Carubv10001499m.g, Carubv10001653m.g, Carubv10001755m.g, Carubv10002094m.g, Carubv10002272m.g, Carubv10002282m.g, Carubv10002381m.g, Carubv10002446m.g, Carubv10002454m.g, Carubv10002689m.g, Carubv10002719m.g, Carubv10002721m.g, Carubv10002771m.g, Carubv10002938m.g, Carubv10002941m.g, Carubv10002976m.g,
Carubv10002978m.g, Carubv10003067m.g, Carubv10003113m.g, Carubv10003133m.g, Carubv10003291m.g, Carubv10003369m.g, Carubv10003621m.g, Carubv10003731m.g, Carubv10003779m.g, Carubv10003856m.g, Carubv10003875m.g, Carubv10003928m.g, Carubv10003958m.g, Carubv10004008m.g, Carubv10004019m.g, Carubv10004052m.g, Carubv10004104m.g, Carubv10004194m.g, Carubv10004391m.g, Carubv10004434m.g, Carubv10004525m.g, Carubv10004605m.g, Carubv10004681m.g, Carubv10004706m.g, Carubv10004815m.g,
Carubv10004837m.g, Carubv10004856m.g, Carubv10004940m.g, Carubv10004950m.g, Carubv10004973m.g, Carubv10005043m.g, Carubv10005051m.g, Carubv10005126m.g, Carubv10005140m.g, Carubv10005283m.g, Carubv10005338m.g, Carubv10005421m.g, Carubv10005422m.g, Carubv10005546m.g, Carubv10005674m.g, Carubv10005951m.g, Carubv10005952m.g, Carubv10006012m.g, Carubv10006022m.g, Carubv10006174m.g, Carubv10006180m.g, Carubv10006271m.g, Carubv10006472m.g, Carubv10006487m.g, Carubv10006528m.g,
Carubv10006649m.g, Carubv10006821m.g, Carubv10007001m.g, Carubv10007087m.g, Carubv10007351m.g, Carubv10007779m.g, Carubv10007800m.g, Carubv10008010m.g, Carubv10008178m.g, Carubv10008183m.g, Carubv10008274m.g, Carubv10008345m.g, Carubv10008378m.g, Carubv10008458m.g, Carubv10008572m.g, Carubv10008589m.g, Carubv10008686m.g, Carubv10008694m.g, Carubv10008728m.g, Carubv10008762m.g, Carubv10008780m.g, Carubv10009310m.g, Carubv10009817m.g, Carubv10009864m.g, Carubv10009873m.g,
Carubv10009903m.g, Carubv10010110m.g, Carubv10010116m.g, Carubv10010139m.g, Carubv10010298m.g, Carubv10010305m.g, Carubv10010415m.g, Carubv10010546m.g, Carubv10010616m.g, Carubv10010915m.g, Carubv10010940m.g, Carubv10011128m.g, Carubv10011384m.g, Carubv10011426m.g, Carubv10011463m.g, Carubv10011918m.g, Carubv10012240m.g, Carubv10012256m.g, Carubv10012536m.g, Carubv10012580m.g, Carubv10012824m.g, Carubv10012917m.g, Carubv10013066m.g, Carubv10013102m.g, Carubv10013323m.g,
Carubv10013465m.g, Carubv10013475m.g, Carubv10013541m.g, Carubv10013596m.g, Carubv10013853m.g, Carubv10013988m.g, Carubv10014148m.g, Carubv10014295m.g, Carubv10014379m.g, Carubv10014421m.g, Carubv10014485m.g, Carubv10014529m.g, Carubv10014544m.g, Carubv10014617m.g, Carubv10014783m.g, Carubv10014840m.g, Carubv10014841m.g, Carubv10015251m.g, Carubv10015300m.g, Carubv10015517m.g, Carubv10015568m.g, Carubv10015585m.g, Carubv10015621m.g, Carubv10015678m.g, Carubv10015955m.g,
Carubv10015960m.g, Carubv10016084m.g, Carubv10016103m.g, Carubv10016204m.g, Carubv10016359m.g, Carubv10016458m.g, Carubv10016530m.g, Carubv10016604m.g, Carubv10016701m.g, Carubv10016788m.g, Carubv10016815m.g, Carubv10016816m.g, Carubv10016847m.g, Carubv10016973m.g, Carubv10017226m.g, Carubv10017276m.g, Carubv10017383m.g, Carubv10017386m.g, Carubv10017651m.g, Carubv10017672m.g, Carubv10017799m.g, Carubv10017806m.g, Carubv10018031m.g, Carubv10018039m.g, Carubv10018064m.g,
Carubv10018192m.g, Carubv10018259m.g, Carubv10018318m.g, Carubv10018478m.g, Carubv10018624m.g, Carubv10018628m.g, Carubv10018763m.g, Carubv10018777m.g, Carubv10018802m.g, Carubv10018841m.g, Carubv10018916m.g, Carubv10018968m.g, Carubv10019041m.g, Carubv10019057m.g, Carubv10019139m.g, Carubv10019163m.g, Carubv10019234m.g, Carubv10019308m.g, Carubv10019459m.g, Carubv10019538m.g, Carubv10019553m.g, Carubv10019565m.g, Carubv10019599m.g, Carubv10019697m.g, Carubv10019751m.g,
Carubv10019860m.g, Carubv10019906m.g, Carubv10019916m.g, Carubv10020123m.g, Carubv10020161m.g, Carubv10020166m.g, Carubv10020182m.g, Carubv10020186m.g, Carubv10020209m.g, Carubv10020228m.g, Carubv10020294m.g, Carubv10020445m.g, Carubv10020543m.g, Carubv10020611m.g, Carubv10020858m.g, Carubv10021179m.g, Carubv10021198m.g, Carubv10021273m.g, Carubv10021311m.g, Carubv10021520m.g, Carubv10021683m.g, Carubv10021699m.g, Carubv10021764m.g, Carubv10021813m.g, Carubv10021888m.g,
Carubv10021940m.g, Carubv10021981m.g, Carubv10022036m.g, Carubv10022059m.g, Carubv10022158m.g, Carubv10022224m.g, Carubv10022274m.g, Carubv10022334m.g, Carubv10022572m.g, Carubv10022654m.g, Carubv10022710m.g, Carubv10022928m.g, Carubv10022977m.g, Carubv10023117m.g, Carubv10023123m.g, Carubv10023152m.g, Carubv10023155m.g, Carubv10023202m.g, Carubv10023547m.g, Carubv10023950m.g, Carubv10023975m.g, Carubv10023998m.g, Carubv10024247m.g, Carubv10024466m.g, Carubv10024477m.g,
Carubv10024637m.g, Carubv10024660m.g, Carubv10024835m.g, Carubv10024878m.g, Carubv10024891m.g, Carubv10024932m.g, Carubv10025009m.g, Carubv10025098m.g, Carubv10025258m.g, Carubv10025280m.g, Carubv10025447m.g, Carubv10025509m.g, Carubv10025540m.g, Carubv10025541m.g, Carubv10025607m.g, Carubv10025645m.g, Carubv10025669m.g, Carubv10025760m.g, Carubv10025798m.g, Carubv10025862m.g, Carubv10025974m.g, Carubv10025986m.g, Carubv10026038m.g, Carubv10026073m.g, Carubv10026319m.g,
Carubv10026329m.g, Carubv10026334m.g, Carubv10026403m.g, Carubv10026439m.g, Carubv10026485m.g, Carubv10026648m.g, Carubv10026739m.g, Carubv10026754m.g, Carubv10026824m.g, Carubv10026894m.g, Carubv10026897m.g, Carubv10026925m.g, Carubv10027055m.g, Carubv10027059m.g, Carubv10027106m.g, Carubv10027235m.g, Carubv10027260m.g, Carubv10027346m.g, Carubv10027371m.g, Carubv10027408m.g, Carubv10027696m.g, Carubv10028149m.g, Carubv10028197m.g, Carubv10028245m.g, Carubv10028403m.g,
Carubv10028425m.g, Carubv10028489m.g, Carubv10028633m.g, Carubv10028646m.g, Carubv10028647m.g
